# Photosynthesis > calvin cycle > ribulose-1,5-bisphosphat carboxylase/oxygenase (RuBisCo) activity > RuBisCo assembly > CPN60 chaperonin heterodimer

Organism: Oryza sativa Japonica Group
Source: MapMan bin assignment (MapMan store resource 541)

Photosynthesis > calvin cycle > ribulose-1,5-bisphosphat carboxylase/oxygenase (RuBisCo) activity > RuBisCo assembly > CPN60 chaperonin heterodimer > subunit alpha (3):
LOC4351976 LOC9268167 LOC9270136

Photosynthesis > calvin cycle > ribulose-1,5-bisphosphat carboxylase/oxygenase (RuBisCo) activity > RuBisCo assembly > CPN60 chaperonin heterodimer > subunit beta (3):
- chrsy.fgenesh.mrna.28
- LOC4327993 (ruBisCO large subunit-binding protein subunit beta, chloroplastic)
- LOC4339910 (ruBisCO large subunit-binding protein subunit beta, chloroplastic)

Identifier: 1.2.1.2.1
Parent bin: Photosynthesis > calvin cycle > ribulose-1,5-bisphosphat carboxylase/oxygenase (RuBisCo) activity > RuBisCo assembly
Child terms with annotated genes: Photosynthesis > calvin cycle > ribulose-1,5-bisphosphat carboxylase/oxygenase (RuBisCo) activity > RuBisCo assembly > CPN60 chaperonin heterodimer > subunit alpha (3); Photosynthesis > calvin cycle > ribulose-1,5-bisphosphat carboxylase/oxygenase (RuBisCo) activity > RuBisCo assembly > CPN60 chaperonin heterodimer > subunit beta (3)
